Organism: Sphaerobacter thermophilus DSM 20745, genome GCF_000024985.1 (Other_Bacteria); 3 of 8 orthologous groups of one pathway present.

- UbiE, Ubiquinone/menaquinone biosynthesis C-methylase UbiE/MenG (COG2226): STHE_RS01070 (WP_012870704.1, 208 aa), STHE_RS02195 (WP_012870933.1, 281 aa), STHE_RS04260 (WP_012871337.1, 266 aa), STHE_RS04290 (WP_012871342.1, 327 aa), STHE_RS04925 (WP_012871464.1, 255 aa), STHE_RS05055 (WP_012871490.1, 257 aa), STHE_RS06010 (WP_052295268.1, 219 aa), STHE_RS06180 (WP_012871713.1, 277 aa), STHE_RS08390 (WP_012872137.1, 155 aa), STHE_RS09885 (WP_012872436.1, 265 aa), STHE_RS10265 (WP_012872514.1, 278 aa), STHE_RS11480 (WP_012872750.1, 239 aa), STHE_RS11560 (WP_012872766.1, 208 aa), STHE_RS14745 (WP_012873382.1, 250 aa), STHE_RS15185 (WP_012873470.1, 183 aa), STHE_RS18230 (WP_012873405.1, 216 aa), STHE_RS18340 (WP_012873846.1, 286 aa), STHE_RS19285 (WP_012873845.1, 566 aa)
- BioA, Adenosylmethionine-8-amino-7-oxononanoate aminotransferase (COG0161; EC 2.6.1.62): STHE_RS03360 (WP_012871161.1, 463 aa), STHE_RS08435 (WP_012872146.1, 452 aa), STHE_RS12265 (WP_012872904.1, 456 aa)
- BirA2, Biotin-protein ligase (COG0340; EC 6.3.4.15): STHE_RS04080 (WP_012871300.1, 178 aa)
Not found in this genome: CypX (COG2124), BioW (COG1424), BioF (COG0156), BioD (COG0132), BioB (COG0502)

Pathway or system: Biotin biosynthesis.
